One subsystem of EMBL GEMs Mizugakiibacter sediminis skMP5, a genome-scale metabolic model of Mizugakiibacter sediminis skMP5: 8 reactions and 13 genes.
The model file names no subsystems; reactions are grouped by the subsystem or pathway that their identifiers have in BiGG, VMH, KEGG or MetaCyc, so a group may be only a fragment of its pathway.

1. Alanine racemase, EC 5.1.1.1
   L-Alanine <-> D-Alanine  (cytosol)
   Genes: WP_062535978.1

2. D-Amino acid dehydrogenase, EC 1.4.99.1
   D-Alanine + FAD + H2O -> FADH2 + Ammonium + Pyruvate  (cytosol)
   Genes: WP_062535947.1

3. L-alanine transaminase, EC 2.6.1.2
   2-Oxoglutarate + L-Alanine <-> L-Glutamate + Pyruvate  (cytosol)
   Genes: WP_062534824.1 or WP_082306614.1

4. Aspartate transaminase, EC 2.6.1.1
   2-Oxoglutarate + L-Aspartate <-> L-Glutamate + Oxaloacetate  (cytosol)
   Genes: WP_062534727.1 or WP_062534824.1 or WP_062535126.1 or WP_062537563.1 or WP_082306505.1

5. L-asparaginase, EC 3.5.1.38
   L-Asparagine + H2O -> L-Aspartate + Ammonium  (periplasm)
   Genes: WP_062537306.1

6. L-asparaginase, EC 3.5.1.38
   L-Asparagine + H2O -> L-Aspartate + Ammonium  (cytosol)
   Genes: WP_062534995.1 or WP_062537306.1

7. Asparagine synthase (glutamine-hydrolysing), EC 6.3.5.4
   L-Aspartate + ATP + L-Glutamine + H2O -> AMP + L-Asparagine + L-Glutamate + H+ + Diphosphate  (cytosol)
   Genes: WP_062536967.1 or WP_062536969.1

8. L-aspartate oxidase, EC 1.4.3.2
   L-Aspartate + H2O + O2 -> Hydrogen peroxide + Ammonium + Oxaloacetate  (cytosol)
   Genes: WP_062536305.1

Genes: WP_062535978.1, WP_062534824.1, WP_082306614.1, WP_062534995.1, WP_062537306.1, WP_062536967.1, WP_062536969.1, WP_062536305.1, WP_062534727.1, WP_062535126.1, WP_062537563.1, WP_082306505.1, WP_062535947.1

Subsystem: Alanine and Aspartate Metabolism